Ubiquinone biosynthesis in Paracidovorax cattleyae

Class: Cofactor biosynthesis. Proteins placed by automatic annotation (unreviewed entries).

Member: 4-hydroxybenzoate polyprenyltransferase (EC 2.5.1.39). Genes: ubiA (SAMN04489708_10893, A0A1H0QHS7)
  all-trans-octaprenyl diphosphate + 4-hydroxybenzoate = 4-hydroxy-3-(all-trans-octaprenyl)benzoate + diphosphate [RHEA:27782]
Member: 2-methoxy-6-polyprenyl-1,4-benzoquinol methylase (EC 2.1.1.201); demethylmenaquinone methyltransferase (EC 2.1.1.163). Genes: ubiE (SAMN04489708_102116, A0A1H0LAM3)
  a 2-methoxy-6-(all-trans-polyprenyl)benzene-1,4-diol + S-adenosyl-L-methionine = a 5-methoxy-2-methyl-3-(all-trans-polyprenyl)benzene-1,4-diol + S-adenosyl-L-homocysteine + H(+) [RHEA:28286]
  a 2-demethylmenaquinol + S-adenosyl-L-methionine = a menaquinol + S-adenosyl-L-homocysteine + H(+) [RHEA:42640]
Member: 3-demethylubiquinol 3-O-methyltransferase (EC 2.1.1.64); 2-polyprenyl-6-hydroxyphenol methylase (EC 2.1.1.222). Genes: ubiG (SAMN04489708_12213, A0A1H0UW10)
  a 3-demethylubiquinol + S-adenosyl-L-methionine = a ubiquinol + S-adenosyl-L-homocysteine + H(+) [RHEA:44380]
  a 3-(all-trans-polyprenyl)benzene-1,2-diol + S-adenosyl-L-methionine = a 2-methoxy-6-(all-trans-polyprenyl)phenol + S-adenosyl-L-homocysteine + H(+) [RHEA:31411]
Member: 3-demethoxyubiquinol 3-hydroxylase (EC 1.14.99.60). Genes: coq7 (SAMN04489708_11263, A0A1H0SFL9)
  a 5-methoxy-2-methyl-3-(all-trans-polyprenyl)benzene-1,4-diol + AH2 + O2 = a 3-demethylubiquinol + A + H2O [RHEA:50908]
Other members. Genes: ubiB (SAMN04489708_102119, A0A1H0LAP9), SAMN04489708_12651 (A0A1H0VI87)
